A KEGG organism pathway
Organism: Pseudomonas mucidolens (Prokaryotes > Bacteria > other Gammaproteobacteria > Pseudomonas)
Genes are placed on KEGG's reference pathway by orthology. The organism may not use every step.

Reactions:
Homogentisate => 4-Maleylacetoacetate. Homogentisate + Oxygen <=> 4-Maleylacetoacetate (R02519, EC 1.13.11.5). Catalysed by homogentisate 1,2-dioxygenase: hmgA (NCTC8068_00968).
4-Maleylacetoacetate <=> 4-Fumarylacetoacetate (R03181, EC 5.2.1.2). Catalysed by maleylacetoacetate isomerase: maiA (NCTC8068_00970).
4-Fumarylacetoacetate => Fumarate + Acetoacetate. Acetoacetate + Fumarate <=> 4-Fumarylacetoacetate + H2O (R01364, EC 3.7.1.2). Catalysed by fumarylacetoacetase: fahA (NCTC8068_00969).
Acrylic acid => Propenoyl-CoA. Acetyl-CoA + Acrylic acid <=> Acetate + Propenoyl-CoA (R05509, EC 2.8.3.12). Catalysed by glutaconate CoA-transferase, subunit A: catI (NCTC8068_01267); glutaconate CoA-transferase, subunit B: gctB (NCTC8068_01268).
Acrylamide => Acrylic acid. Acrylic acid + Ammonia <=> Acrylamide + H2O (R05551, EC 3.5.1.4). Catalysed by amidase: gatA_1 (NCTC8068_03344).
2-Phenylacetamide => Phenylacetic acid. 2-Phenylacetamide + H2O <=> Phenylacetic acid + Ammonia (R02540, EC 3.5.1.4). Catalysed by amidase: gatA_1.

This pathway is Styrene degradation - Pseudomonas mucidolens.
KEGG pathway pmud00643
Class: Metabolism > Xenobiotics biodegradation and metabolism
